Styrene degradation - Scandinavium goeteborgense
KEGG pathway sgoe00643
Organism: Scandinavium goeteborgense (Prokaryotes > Bacteria > Enterobacteria > Scandinavium)
Genes are placed on KEGG's reference pathway by orthology. The organism may not use every step.
Class: Metabolism > Xenobiotics biodegradation and metabolism

Reactions
Acrylamide => Acrylic acid. Acrylic acid + Ammonia <=> Acrylamide + H2O (R05551, EC 3.5.1.4). Catalysed by amidase: A8O29_009725.
Phenylacetaldehyde => Phenylacetic acid. Phenylacetaldehyde + NAD+ + H2O <=> Phenylacetic acid + NADH + H+ (R02536, EC 1.2.1.39). Catalysed by phenylacetaldehyde dehydrogenase: A8O29_012365.
2-Phenylacetamide => Phenylacetic acid. 2-Phenylacetamide + H2O <=> Phenylacetic acid + Ammonia (R02540, EC 3.5.1.4). Catalysed by amidase: A8O29_009725.
